# RNA biosynthesis > organelle machinery > RNA polymerase activities > plastid-encoded RNA polymerase (PEP) complex > essential co-factor components > component PAP10/TrxZ

Organism: Zostera marina
Source: MapMan bin assignment (PLAZA 5.0)

Genes assigned to this bin (1):
- Zosma03g01660

Identifier: 15.6.1.2.2.10
Parent bin: RNA biosynthesis > organelle machinery > RNA polymerase activities > plastid-encoded RNA polymerase (PEP) complex > essential co-factor components
